Phenylalanine metabolism - Monoglobus pectinilyticus
KEGG pathway mpec00360
Organism: Monoglobus pectinilyticus (Prokaryotes > Bacteria > Clostridia > Monoglobus)
Projected from a reference pathway through KEGG orthologs, so not all of it need apply to this organism.
Only part of this genome's gene assignments is listed here.
Class: Metabolism > Amino acid metabolism

Reactions
* Phenylacetic acid => Phenylacetyl-CoA. ATP + Phenylacetic acid + CoA <=> AMP + Diphosphate + Phenylacetyl-CoA (R02539, EC 6.2.1.30). Catalysed by phenylacetate-CoA ligase: B9O19_00369, B9O19_01157, B9O19_01946.
